A KEGG organism pathway
Organism: Caldinitratiruptor microaerophilus (Prokaryotes > Bacteria > Clostridia > Caldinitratiruptor)
The steps and any description are KEGG's general ones. This genome's genes are matched to them by orthology.

[Interactions and regulation (reference wiring, genes placed by orthology)]
caldi_13020 [penP] inhibits beta-Lactam antibiotics.
beta-Lactam antibiotics indirectly activates oppB group (oppB, oppC_2, caldi_32390 [oppA], caldi_32420 [oppD]).

[Genes]
caldi_32390: peptide ABC transporter substrate-binding protein [K15580]
oppB (caldi_32400): oligopeptide transport system permease protein OppB [K15581]
oppC_2 (caldi_32410): oligopeptide transport system permease protein OppC [K15582]
caldi_32420: ABC transporter ATP-binding protein [K15583]
caldi_13020: serine hydrolase [K17836; EC 3.5.2.6]

Name of this pathway: beta-Lactam resistance - Caldinitratiruptor microaerophilus
KEGG pathway cmic01501
Class: Human Diseases > Drug resistance: antimicrobial
